Pathway: Pentose phosphate pathway - Malaciobacter pacificus
KEGG pathway apai00030
Organism: Malaciobacter pacificus (Prokaryotes > Bacteria > Campylobacterota > Malaciobacter)
Genes are placed on KEGG's reference pathway by orthology. The organism may not use every step.
Class: Metabolism > Carbohydrate metabolism

The pentose phosphate pathway is a process of glucose turnover that produces NADPH as reducing equivalents and pentoses as essential parts of nucleotides. There are two different phases in the pathway. One is irreversible oxidative phase in which glucose-6P is converted to ribulose-5P by oxidative decarboxylation, and NADPH is generated. The other is reversible non-oxidative phase in which phosphorylated sugars are interconverted to generate xylulose-5P, ribulose-5P, and ribose-5P. Phosphoribosyl pyrophosphate (PRPP) formed from ribose-5P is an activated compound used in the biosynthesis of histidine and purine/pyrimidine nucleotides. This pathway map also shows the Entner-Doudoroff pathway where 6-P-gluconate is dehydrated and then cleaved into pyruvate and glyceraldehyde-3P.

## Pentose phosphate pathway, non-oxidative phase, fructose-6P => ribose-5P (module M00007, complete in this genome)
1. D-Fructose 6-phosphate + D-Glyceraldehyde 3-phosphate <=> D-Erythrose 4-phosphate + D-Xylulose 5-phosphate (R01067, EC 2.2.1.1). Catalysed by transketolase: tkt (APAC_2371).
2. D-Erythrose 4-phosphate + D-Fructose 6-phosphate <=> Sedoheptulose 7-phosphate + D-Glyceraldehyde 3-phosphate. Sedoheptulose 7-phosphate + D-Glyceraldehyde 3-phosphate <=> D-Erythrose 4-phosphate + D-Fructose 6-phosphate (R08575, EC 2.2.1.2). Catalysed by transaldolase: tal (APAC_2306).
3. Sedoheptulose 7-phosphate + D-Glyceraldehyde 3-phosphate <=> D-Ribose 5-phosphate + D-Xylulose 5-phosphate (R01641, EC 2.2.1.1). Catalysed by transketolase: tkt.
4. D-Xylulose 5-phosphate <=> D-Ribulose 5-phosphate. D-Ribulose 5-phosphate <=> D-Xylulose 5-phosphate (R01529, EC 5.1.3.1). Catalysed by ribulose-phosphate 3-epimerase: rpe (APAC_1700).
5. D-Ribulose 5-phosphate <=> D-Ribose 5-phosphate. D-Ribose 5-phosphate <=> D-Ribulose 5-phosphate (R01056, EC 5.3.1.6). Catalysed by ribose 5-phosphate isomerase B: rpiB (APAC_0732).

## Entner-Doudoroff pathway, glucose-6P => glyceraldehyde-3P + pyruvate (module M00008, complete in this genome)
1. beta-D-Glucose 6-phosphate => D-Glucono-1,5-lactone 6-phosphate. beta-D-Glucose 6-phosphate + NADP+ <=> D-Glucono-1,5-lactone 6-phosphate + NADPH + H+ (R02736, EC 1.1.1.363, 1.1.1.49). Catalysed by glucose-6-phosphate 1-dehydrogenase: zwf (APAC_2015).
2. D-Glucono-1,5-lactone 6-phosphate => 6-Phospho-D-gluconate. D-Glucono-1,5-lactone 6-phosphate + H2O <=> 6-Phospho-D-gluconate (R02035, EC 3.1.1.31). Catalysed by 6-phosphogluconolactonase: pgl (APAC_2014).
3. 6-Phospho-D-gluconate => 2-Dehydro-3-deoxy-6-phospho-D-gluconate. 6-Phospho-D-gluconate <=> 2-Dehydro-3-deoxy-6-phospho-D-gluconate + H2O (R02036, EC 4.2.1.12). Catalysed by phosphogluconate dehydratase: edd (APAC_2013).
4. 2-Dehydro-3-deoxy-6-phospho-D-gluconate <=> D-Glyceraldehyde 3-phosphate + Pyruvate (R05605, EC 4.1.2.14). Catalysed by 2-dehydro-3-deoxyphosphogluconate aldolase / (4S)-4-hydroxy-2-oxoglutarate aldolase: eda (APAC_2012).

## Pentose phosphate pathway (Pentose phosphate cycle) (module M00004, partly present)
1. beta-D-Glucose 6-phosphate => D-Glucono-1,5-lactone 6-phosphate. Reaction R02736 (zwf), as in step 1 of module M00008. Alternatively: beta-D-Glucose 6-phosphate + NAD+ <=> D-Glucono-1,5-lactone 6-phosphate + NADH + H+ (R10907, EC 1.1.1.363). Catalysed by glucose-6-phosphate 1-dehydrogenase: zwf.
2. D-Glucono-1,5-lactone 6-phosphate => 6-Phospho-D-gluconate. Reaction R02035 (pgl), as in step 2 of module M00008.
3. 6-Phospho-D-gluconate => D-Ribulose 5-phosphate. Reaction R01528 or R10221. No gene is listed for this step.
4. D-Ribulose 5-phosphate <=> D-Xylulose 5-phosphate. Reaction R01529 (rpe), as in step 4 of module M00007.
5. From the product of step 3: D-Ribulose 5-phosphate <=> D-Ribose 5-phosphate. Reaction R01056 (rpiB), as in step 5 of module M00007.
6. D-Ribose 5-phosphate + D-Xylulose 5-phosphate <=> Sedoheptulose 7-phosphate + D-Glyceraldehyde 3-phosphate. Reaction R01641 (tkt), as in step 3 of module M00007.
7. Sedoheptulose 7-phosphate + D-Glyceraldehyde 3-phosphate <=> D-Erythrose 4-phosphate + D-Fructose 6-phosphate. Reaction R08575 (tal), as in step 2 of module M00007.
8. D-Erythrose 4-phosphate + D-Xylulose 5-phosphate <=> D-Fructose 6-phosphate + D-Glyceraldehyde 3-phosphate. Reaction R01067 (tkt), as in step 1 of module M00007.
9. D-Fructose 6-phosphate <=> alpha-D-Glucose 6-phosphate. alpha-D-Glucose 6-phosphate <=> D-Fructose 6-phosphate (R13199, EC 5.3.1.9). Catalysed by glucose-6-phosphate isomerase: pgi (APAC_1871).
10. alpha-D-Glucose 6-phosphate <=> beta-D-Glucose 6-phosphate (R02739, EC 5.3.1.9). Catalysed by glucose-6-phosphate isomerase: pgi.

## Further reactions
* D-Fructose 1,6-bisphosphate <=> D-Glyceraldehyde 3-phosphate. D-Fructose 1,6-bisphosphate <=> Glycerone phosphate + D-Glyceraldehyde 3-phosphate (R01068, EC 4.1.2.13). Catalysed by fructose-bisphosphate aldolase, class II: fbaA (APAC_0366).
* D-Ribose 5-phosphate <=> 5-Phospho-alpha-D-ribose 1-diphosphate. ATP + D-Ribose 5-phosphate <=> AMP + 5-Phospho-alpha-D-ribose 1-diphosphate (R01049, EC 2.7.6.1). Catalysed by ribose-phosphate pyrophosphokinase: prs (APAC_0515).
* D-Fructose 1,6-bisphosphate => D-Fructose 6-phosphate. D-Fructose 1,6-bisphosphate + H2O <=> D-Fructose 6-phosphate + Orthophosphate (R00762, EC 3.1.3.11). Catalysed by fructose-1,6-bisphosphatase I: fbp (APAC_1413).
* alpha-D-Glucose 6-phosphate <=> beta-D-Fructose 6-phosphate (R02740, EC 5.3.1.9). Catalysed by glucose-6-phosphate isomerase: pgi.
* D-Glycerate => 2-Phospho-D-glycerate. D-Glycerate + ATP <=> 2-Phospho-D-glycerate + ADP (R08572, EC 2.7.1.165). Catalysed by glycerate 2-kinase: gckA (APAC_2018).
* alpha-D-Ribose 1-phosphate <=> D-Ribose 5-phosphate (R01057, EC 5.4.2.2). Catalysed by phosphomannomutase / phosphoglucomutase: APAC_1869, APAC_1996.

## Modules complete in this genome
* PRPP biosynthesis, ribose-5P => PRPP (M00005)
* Pentose phosphate pathway, non-oxidative phase, fructose-6P => ribose-5P (M00007)
* Entner-Doudoroff pathway, glucose-6P => glyceraldehyde-3P + pyruvate (M00008)
